Organism: Paraeggerthella hongkongensis. Proteins placed by automatic annotation (unreviewed entries).

Sub-pathway: D-fructose 6-phosphate from N-acetylneuraminate
Step 3 of 5: N-acylglucosamine-6-phosphate 2-epimerase (EC 5.1.3.9). Genes: DMP08_09440 (A0A3N0B2K1)
  an N-acyl-D-glucosamine 6-phosphate = an N-acyl-D-mannosamine 6-phosphate [RHEA:23932]
Step 5 of 5: glucosamine-6-phosphate deaminase (EC 3.5.99.6). Genes: nagB (DMP08_09395, A0A3N0B3D5)
  alpha-D-glucosamine 6-phosphate + H2O = beta-D-fructose 6-phosphate + NH4(+) [RHEA:12172]

Pathway: N-acetylneuraminate degradation (amino-sugar metabolism) in Paraeggerthella hongkongensis.
